One subsystem of Path2Models BMID000000140883, a genome-scale metabolic model of Methanopyrus kandleri (strain AV19 / DSM 6324 / JCM 9639 / NBRC 100938): 1 reaction and 1 gene.
The model assigns no subsystems; reactions are grouped by the KEGG pathway of their KEGG reaction, so a group may be only a fragment of its pathway. Arrows are two-way because the pipeline did not curate directions.

1. dethiobiotin:sulfur sulfurtransferase, EC 2.8.1.6
   2 H(+) + dethiobiotin(1-) + 2 S-adenosyl-L-methionine + 2 e(-) + a sulfur acceptor ⇌ biotin + 2 5'-deoxyadenosine + 2 L-methionine zwitterion  (intracellular)
   Genes: hmdB
   KEGG R01078

Subsystem: Biotin metabolism